Phosphatidylcholine biosynthesis in Claviceps purpurea 20.1

Class: Phospholipid metabolism. Proteins placed by automatic annotation (unreviewed entries).

Member: phosphatidylethanolamine N-methyltransferase (EC 2.1.1.17). Genes: CPUR_08042 (M1WCB5)
  a 1,2-diacyl-sn-glycero-3-phosphoethanolamine + S-adenosyl-L-methionine = a 1,2-diacyl-sn-glycero-3-phospho-N-methylethanolamine + S-adenosyl-L-homocysteine + H(+) [RHEA:11164]
Member: phosphatidyl-N-methylethanolamine N-methyltransferase (EC 2.1.1.71). Genes: CPUR_03499 (M1VVJ9)
  a 1,2-diacyl-sn-glycero-3-phospho-N,N-dimethylethanolamine + S-adenosyl-L-methionine = a 1,2-diacyl-sn-glycero-3-phosphocholine + S-adenosyl-L-homocysteine + H(+) [RHEA:32739]
  a 1,2-diacyl-sn-glycero-3-phospho-N-methylethanolamine + S-adenosyl-L-methionine = a 1,2-diacyl-sn-glycero-3-phospho-N,N-dimethylethanolamine + S-adenosyl-L-homocysteine + H(+) [RHEA:32735]
